A KEGG organism pathway
Organism: Stenomitos frigidus (Prokaryotes > Bacteria > Cyanobacteriota > Stenomitos)
Derived from the reference map by orthology, which does not show that the pathway is active here.
Only part of this genome's gene assignments is listed here.

Reactions
* (S)-2-Hydroxyglutarate => 2-Oxoglutarate. (S)-2-Hydroxyglutarate + Quinone <=> 2-Oxoglutarate + Hydroquinone (R12217, EC 1.1.5.13). Catalysed by (S)-2-hydroxyglutarate dehydrogenase: lhgO (RBJ76_07885).
* Enzyme N6-(dihydrolipoyl)lysine => Enzyme N6-(lipoyl)lysine. Enzyme N6-(dihydrolipoyl)lysine + NAD+ <=> Enzyme N6-(lipoyl)lysine + NADH + H+ (R07618, EC 1.8.1.4). Catalysed by dihydrolipoyl dehydrogenase: lpdA (RBJ76_18720).

The pathway described above: Lysine degradation - Stenomitos frigidus
KEGG pathway sfri00310
Class: Metabolism > Amino acid metabolism
